Pathway: Toll and Imd signaling pathway - Syngnathus scovelli (Gulf pipefish)
KEGG pathway sscv04624
Organism: Syngnathus scovelli (Gulf pipefish) (Eukaryotes > Animals > Fishes > other Teleostei)
The steps and any description are KEGG's general ones. This genome's genes are matched to them by orthology.
Class: Organismal Systems > Immune system

Insects, such as Drosophila, have evolved complex mechanisms to combat microbial infection. TOLL and IMD pathways are responsible for the immune response that functions through the production of antimicrobial peptides (AMPs). The TOLL pathway mainly detects fungi, Gram-positive bacteria and virulence factors (proteases et al.). Activation of the TOLL pathway results in degradation of Cactus and localization of Dorsal and Dif to the nucleus. On the other hand, the IMD pathway responses to Gram-negative bacteria and leads to the activation of Relish. Dorsal, Dif and Relish induce the transcriptional up-regulation of AMPs in the nucleus.

## Interactions and regulation (reference wiring, genes placed by orthology)
- irak4 binds myd88.
- nfkbiab/125990151 [NFKBIA] binds rel.
- fbxw11a activates nfkbiab/125990151 [NFKBIA] by ubiquitination.
- duox activates Hydrogen peroxide.
- mapk12a group (mapk12a, mapk14b, mapk14a, mapk13, mapk11, zgc:171775, 125992018 [P38]) activates atf2 by phosphorylation.
- ube2d2 group (ube2d2, ube2d4, 125978734 [UBE2D], 125981288 [UBE2D], 125991787 [UBE2D]) binds ube2v1/ube2v2/125988034 [UBE2V] and birc2.
- ube2v1/ube2v2/125988034 [UBE2V] binds ube2na/ube2nb.
- birc2 binds ube2na/ube2nb.
- birc2 binds casp8 (ubiquitination).
- casp8 binds fadd.
- map3k7/125981195 [MAP3K7] activates map2k7 by phosphorylation.
- map3k7/125981195 [MAP3K7] binds tab2.
- map2k7 activates mapk8a group (mapk8a, mapk10, mapk9, mapk8b) by phosphorylation.
- ikbkb activates nfkb1 by phosphorylation.
- faf1 inhibits nfkb1.

## Genes
- pglyrp2 (125968727): peptidoglycan recognition protein [K01446]
- fadd (125966915): protein FADD isoform X1 [K02373]
- nfkb1 (125992036): nuclear factor NF-kappa-B p105 subunit [K02580]
- fbxw11a (125993559): F-box and WD repeat domain-containing 11-A isoform X1 [K03362]
- casp8 (125984830): caspase-8 [K04398; EC 3.4.22.61]
- tab2 (125990574): TGF-beta-activated kinase 1 and MAP3K7-binding protein 2 isoform X1 [K04404]
- 125981195: mitogen-activated protein kinase kinase kinase 7-like [K04427; EC 2.7.11.25]
- map3k7 (125990588): mitogen-activated protein kinase kinase kinase 7 isoform X1 [K04427; EC 2.7.11.25]
- map3k4 (125978745): mitogen-activated protein kinase kinase kinase 4 isoform X1 [K04428; EC 2.7.11.25]
- map2k7 (125969589): dual specificity mitogen-activated protein kinase kinase 7 isoform X1 [K04431; EC 2.7.12.2]
- mapk8a (125978334): mitogen-activated protein kinase 8 isoform X1 [K04440; EC 2.7.11.24]
- mapk10 (125980080): mitogen-activated protein kinase 10 isoform X1 [K04440; EC 2.7.11.24]
- mapk9 (125983268): mitogen-activated protein kinase 9 [K04440; EC 2.7.11.24]
- mapk8b (125990945): mitogen-activated protein kinase 8 isoform X1 [K04440; EC 2.7.11.24]
- mapk12a (125971308): mitogen-activated protein kinase 12 isoform X1 [K04441; EC 2.7.11.24]
- mapk14b (125977868): mitogen-activated protein kinase 14B isoform X1 [K04441; EC 2.7.11.24]
- mapk14a (125987820): mitogen-activated protein kinase 14A isoform X1 [K04441; EC 2.7.11.24]
- zgc:171775 (125988619): STKc_p38 domain-containing protein [K04441; EC 2.7.11.24]
- mapk13 (125989238): mitogen-activated protein kinase 13 [K04441; EC 2.7.11.24]
- 125992018: mitogen-activated protein kinase 12-like [K04441; EC 2.7.11.24]
- mapk11 (125992019): mitogen-activated protein kinase 11 [K04441; EC 2.7.11.24]
- jun (125976226): transcription factor AP-1 [K04448]
- june (125979215): junE proto-oncogene, AP-1 transcription factor subunit [K04448]
- 125984729: transcription factor Jun-like [K04448]
- atf2 (125973384): cyclic AMP-dependent transcription factor ATF-2 isoform X1 [K04450]
- myd88 (125985752): myeloid differentiation primary response protein MyD88 [K04729]
- irak4 (125970831): interleukin-1 receptor-associated kinase 4 isoform X1 [K04733; EC 2.7.11.1]
- nfkbiab (125981255): nuclear factor of kappa light polypeptide gene enhancer in B-cells inhibitor, alpha b [K04734]
- 125990151: NF-kappa-B inhibitor alpha-like [K04734]
- ube2d2 (125978508): ubiquitin-conjugating enzyme E2 D2 [K06689; EC 2.3.2.23]
- 125978734: ubiquitin-conjugating enzyme E2 D4-like [K06689; EC 2.3.2.23]
- 125981288: ubiquitin-conjugating enzyme E2 D3-like [K06689; EC 2.3.2.23]
- 125991787: ubiquitin-conjugating enzyme E2 D3-like [K06689; EC 2.3.2.23]
- ube2d4 (125993931): ubiquitin-conjugating enzyme E2 D4 isoform X1 [K06689; EC 2.3.2.23]
- ikbkb (125994011): inhibitor of nuclear factor kappa-B kinase subunit beta isoform X1 [K07209; EC 2.7.11.10]
- rel (125978302): proto-oncogene c-Rel isoform X1 [K09254]
- ank2a (125969497): uncharacterized protein LOC125969497 isoform X1 [K09255]
- 125982643: ankyrin-2-like isoform X1 [K09255]
- ube2na (125970531): ubiquitin-conjugating enzyme E2Na [K10580; EC 2.3.2.23]
- ube2nb (125992358): ubiquitin-conjugating enzyme E2Nb [K10580; EC 2.3.2.23]
- ube2v1 (125976986): ubiquitin-conjugating enzyme E2 variant 1 isoform X1 [K10704]
- ube2v2 (125985386): ubiquitin-conjugating enzyme E2 variant 2 isoform X1 [K10704]
- 125988034: ubiquitin-conjugating enzyme E2 variant 1-like [K10704]
- duox (125971362): dual oxidase 2 [K13411; EC 1.6.3.1, 1.11.1.-]
- birc2 (125982312): baculoviral IAP repeat-containing protein 2 [K16060]
- faf1 (125972248): FAS-associated factor 1 [K20703]
